Acetyl-CoA biosynthesis in Microbacterium trichothecenolyticum

Class: Metabolic intermediate biosynthesis. Proteins placed by automatic annotation (unreviewed entries).

Sub-pathway: acetyl-CoA from acetate
Step 1 of 2: acetate kinase (EC 2.7.2.1). Genes: ackA (RS82_02636, A0A0M2H9U4)
  acetate + ATP = acetyl phosphate + ADP [RHEA:11352]
Step 2 of 2: phosphate acetyltransferase (EC 2.3.1.8). Genes: pta (RS82_02637, A0A0M2H4M4)
  acetyl-CoA + phosphate = acetyl phosphate + CoA [RHEA:19521]
